Organism: Lolium perenne
Source: MapMan bin assignment (PLAZA 5.0)

Genes assigned to this bin (3):
- V3.Lp_chr3_0G16004
- V3.Lp_chr3_0G16010
- V3.Lp_chr7_0.1G9028

MapMan bin: Cell wall organisation > cell wall hydroxycinnamic acids > hydroxycinnamaldehyde dehydrogenase
Identifier: 21.5.1
Parent bin: Cell wall organisation > cell wall hydroxycinnamic acids
